Organism: Bifidobacterium ramosum. Proteins placed by automatic annotation (unreviewed entries).

Sub-pathway: L-glutamate 5-semialdehyde from L-glutamate
Step 1 of 2: glutamate 5-kinase (EC 2.7.2.11). Genes: proB (DSM100688_0862, A0A6L4X0E9)
  L-glutamate + ATP = L-glutamyl 5-phosphate + ADP [RHEA:14877]
Step 2 of 2: glutamate-5-semialdehyde dehydrogenase (EC 1.2.1.41). Genes: proA (DSM100688_0088, A0A6L4X299)
  L-glutamate 5-semialdehyde + phosphate + NADP(+) = L-glutamyl 5-phosphate + NADPH + H(+) [RHEA:19541]

Sub-pathway: L-proline from L-glutamate 5-semialdehyde
Step 1 of 1: pyrroline-5-carboxylate reductase (EC 1.5.1.2). Genes: proC (DSM100688_0123, A0A6L4X1Y2)
  L-proline + NADP(+) = (S)-1-pyrroline-5-carboxylate + NADPH + 2 H(+) [RHEA:14109]
  L-proline + NAD(+) = (S)-1-pyrroline-5-carboxylate + NADH + 2 H(+) [RHEA:14105]

Pathway: L-proline biosynthesis (amino-acid biosynthesis) in Bifidobacterium ramosum.
